# Aminobenzoate degradation - Rhodococcoides fascians D188
KEGG pathway rfa00627
Organism: Rhodococcoides fascians D188 (Prokaryotes > Bacteria > Actinomycetota > Rhodococcoides)
Projected from a reference pathway through KEGG orthologs, so not all of it need apply to this organism.
Class: Metabolism > Xenobiotics biodegradation and metabolism

## Reactions
- Benzoyl phosphate => Benzoate. Benzoyl phosphate + H2O <=> Benzoate + Orthophosphate (R01421, EC 3.6.1.7). Catalysed by acylphosphatase: acyP (A3L23_04693).
- Links Ferulate and Feruloyl-CoA. Ferulate + CoA + ATP <=> Feruloyl-CoA + Products of ATP breakdown (R05744, EC 6.2.1.34). Catalysed by trans-feruloyl-CoA synthase: A3L23_00936.
- Crotonoyl-CoA => (S)-3-Hydroxybutanoyl-CoA. (S)-3-Hydroxybutanoyl-CoA <=> Crotonoyl-CoA + H2O (R03026, EC 4.2.1.17). Catalysed by enoyl-CoA hydratase: echA8_2 (A3L23_03257), A3L23_04767.
- Thiobenzamide => Thiobenzamide S-oxide. Thiobenzamide + Oxygen + NADPH + H+ <=> Thiobenzamide S-oxide + NADP+ + H2O (R07836, EC 1.14.13.-). Catalysed by monooxygenase: ethA_2 (A3L23_02444).
- Thiobenzamide S-oxide => Thiobenzamide S,S-dioxide. Thiobenzamide S-oxide + NADPH + H+ + Oxygen <=> Thiobenzamide S,S-dioxide + NADP+ + H2O (R07837, EC 1.14.13.-). Catalysed by monooxygenase: ethA_2.
- Benzamide => Benzoate. Benzamide + H2O <=> Benzoate + Ammonia (R05590, EC 3.5.1.4). Catalysed by amidase: gatA_1 (A3L23_00446), aam_1 (A3L23_00972), gatA_2 (A3L23_00979), nylA (A3L23_02198), aam_2 (A3L23_03488), amiA2 (A3L23_03797).

## Compounds on the reference map, across all species
Catechol; Anthranilate; Phenol; 4-Hydroxybenzoate; Benzoate; 2,3-Dihydroxybenzoate; 3,4-Dihydroxybenzoate; Benzaldehyde; Aniline; Feruloyl-CoA; p-Benzoquinone; Benzoyl-CoA; Hydroquinone; 4-Aminobenzoate; 3-Hydroxyanthranilate; 4-Hydroxybenzaldehyde; 4-Hydroxy-3-methoxy-benzaldehyde; 4-Nitrophenol; Crotonoyl-CoA; 1,2,3-Trihydroxybenzene; (S)-3-Hydroxybutanoyl-CoA; Gallate; Ferulate; o-Methoxyphenol; (R)-Mandelate; (S)-Mandelate; 2-Aminophenol; alpha-Oxo-benzeneacetic acid; Phloroglucinol; 2-Maleylacetate; 4-Nitrocatechol; Anthraniloyl-CoA; 4-Hydroxyaniline; Hydroxylaminobenzene; Phenolic phosphate; Benzene-1,2,4-triol; 4-Hydroxybenzoyl-CoA; (S)-4-Hydroxymandelate; 4-Nitrophenyl phosphate; 4-Hydroxyphenylglyoxylate; 2-Pyrone-4,6-dicarboxylate; 2-Aminomuconate semialdehyde; (1E)-4-Oxobut-1-ene-1,2,4-tricarboxylate; 4-Carboxy-2-hydroxymuconate semialdehyde; 2-Amino-5-oxocyclohex-1-enecarbonyl-CoA; 3-O-Methylgallate; Benzoyl phosphate; Vanillyl alcohol; 4-Aminobenzenesulfonate; Terephthalate; Parathion; Aminoparathion; Paraoxon; Diethylthiophosphoric acid; Diethylphosphoric acid; Vanillate; 4-Carboxy-4'-sulfoazobenzene; 4-Sulfocatechol; 3-Sulfomuconate; 4-Sulfolactone; Dihydrophloroglucinol; Nitrobenzene; Nitrosobenzene; 2-Hydroxy-1,4-benzoquinone; (R)-Mandelamide; 4-Hydroxy-3-methoxyphenyl-beta-hydroxypropanoyl-CoA; 1,4-Cyclohexanedione; Benzonitrile; Benzamide; Syringic acid; 3-Nitrophenol; 3-Hydroxyaminophenol; Aminohydroquinone; Phenylboronic acid; o-Nitrobenzoate; o-Hydroxylaminobenzoate; Cyclopropanecarboxylate; Cyclopropanecarboxyl-CoA; 3-Hydroxy-5-oxohexanoate; 3-Hydroxy-5-oxohexanoyl-CoA; Thiobenzamide; Thiobenzamide S-oxide; Thiobenzamide S,S-dioxide; 5-Carboxyvanillic acid; 4-Carboxy-2-hydroxy-6-methoxy-6-oxohexa-2,4-dienoate; 5,5'-Dehydrodivanillate; 2,2',3-Trihydroxy-3'-methoxy-5,5'-dicarboxybiphenyl; 4-[2-(5-Carboxy-2-hydroxy-3-methoxyphenyl)-2-oxoethylidene]-2-hydroxy-2-pentenedioate; 4-Aminocatechol; 4-Nitrobenzoate; 4-Hydroxylaminobenzoate

## Related pathways
- Benzoate degradation; Tryptophan metabolism
